Propanoate degradation in Vibrio azureus NBRC 104587

Class: Organic acid metabolism. Proteins placed by automatic annotation (unreviewed entries).

Member: aconitate hydratase (EC 4.2.1.3); 2-methylisocitrate dehydratase (EC 4.2.1.99). Genes: acnB (VAZ01S_054_00160, U3AAC3)
  citrate = D-threo-isocitrate [RHEA:10336]
  (2S,3R)-3-hydroxybutane-1,2,3-tricarboxylate = 2-methyl-cis-aconitate + H2O [RHEA:17941]
Member: methylisocitrate lyase (EC 4.1.3.30). Genes: prpB (VAZ01S_119_00050, U3C9N0)
  (2S,3R)-3-hydroxybutane-1,2,3-tricarboxylate = pyruvate + succinate [RHEA:16809]
